Organism: Sphaerobolus stellatus SS14. Proteins placed by automatic annotation (unreviewed entries).

Sub-pathway: dimethylallyl diphosphate from isopentenyl diphosphate
Step 1 of 1: isopentenyl-diphosphate Delta-isomerase (EC 5.3.3.2). Genes: M422DRAFT_30016 (A0A0C9VRV9)
  isopentenyl diphosphate = dimethylallyl diphosphate [RHEA:23284]

Pathway: dimethylallyl diphosphate biosynthesis (isoprenoid biosynthesis) in Sphaerobolus stellatus SS14.
